Pathway: Xylene degradation - Streptomyces xiamenensis
KEGG pathway sxi00622
Organism: Streptomyces xiamenensis (Prokaryotes > Bacteria > Actinomycetota > Streptomyces)
The steps and any description are KEGG's general ones. This genome's genes are matched to them by orthology.
Class: Metabolism > Xenobiotics biodegradation and metabolism

Reactions:
- 4-Methylbenzyl alcohol => p-Tolualdehyde. 4-Methylbenzyl alcohol + NAD+ <=> p-Tolualdehyde + NADH + H+ (R05282, EC 1.1.1.90). Catalysed by aryl-alcohol dehydrogenase: SXIM_42060, SXIM_53410.
- 2-Methylbenzyl alcohol => 2-Methylbenzaldehyde. 2-Methylbenzyl alcohol + NAD+ <=> 2-Methylbenzaldehyde + NADH + H+ (R05348, EC 1.1.1.90). Catalysed by aryl-alcohol dehydrogenase: SXIM_42060, SXIM_53410.
- 3-Methylbenzyl alcohol => 3-Methylbenzaldehyde. 3-Methylbenzyl alcohol + NAD+ <=> 3-Methylbenzaldehyde + NADH + H+ (R05347, EC 1.1.1.90). Catalysed by aryl-alcohol dehydrogenase: SXIM_42060, SXIM_53410.
- 2-Hydroxy-5-methyl-cis,cis-muconate <=> 2-Oxo-5-methyl-cis-muconate (R05389, EC 5.3.2.6). Catalysed by 4-oxalocrotonate tautomerase: SXIM_05140, SXIM_28260.
